Organism: Spirodela polyrhiza
Source: MapMan bin assignment (MapMan store resource 545)

Genes assigned to this bin (2):
- spipo12g0024100
- spipo10g0029600

MapMan bin: Cytoskeleton organisation > nuclear dynamics > nuclear movement > SUN-WIP cytoskeleton-nucleoskeleton-linker complex > outer nuclear envelope component WIP
Identifier: 20.4.2.1.2
Parent bin: Cytoskeleton organisation > nuclear dynamics > nuclear movement > SUN-WIP cytoskeleton-nucleoskeleton-linker complex
